# One carbon pool by folate - Sphingorhabdus lutea
KEGG pathway sphl00670
Organism: Sphingorhabdus lutea (Prokaryotes > Bacteria > Alphaproteobacteria > Sphingorhabdus)
Projected from a reference pathway through KEGG orthologs, so not all of it need apply to this organism.
Class: Metabolism > Metabolism of cofactors and vitamins

C1-unit interconversion, prokaryotes (module M00140, partly present)
1) Tetrahydrofolate <=> 5,10-Methylenetetrahydrofolate. 5,10-Methylenetetrahydrofolate + Glycine + H2O <=> Tetrahydrofolate + L-Serine (R00945, EC 2.1.2.1). Catalysed by glycine hydroxymethyltransferase: glyA (LPB140_08765).
2) 5,10-Methylenetetrahydrofolate <=> 5,10-Methenyltetrahydrofolate. 5,10-Methylenetetrahydrofolate + NADP+ <=> 5,10-Methenyltetrahydrofolate + NADPH (R01220, EC 1.5.1.5). Catalysed by methylenetetrahydrofolate dehydrogenase (NADP+) / methenyltetrahydrofolate cyclohydrolase: LPB140_02245.
3) 5,10-Methenyltetrahydrofolate <=> 10-Formyltetrahydrofolate. 5,10-Methenyltetrahydrofolate + H2O <=> 10-Formyltetrahydrofolate + H+ (R01655, EC 3.5.4.9). Catalysed by methylenetetrahydrofolate dehydrogenase (NADP+) / methenyltetrahydrofolate cyclohydrolase: LPB140_02245.
4) 10-Formyltetrahydrofolate <=> Tetrahydrofolate. Reaction R00943. No gene is listed for this step.

Methionine degradation (module M00035, partly present)
1) L-Methionine => S-Adenosyl-L-methionine. Orthophosphate + Diphosphate + S-Adenosyl-L-methionine <=> ATP + L-Methionine + H2O (R00177, EC 2.5.1.6). Catalysed by S-adenosylmethionine synthetase: LPB140_04440.
2) S-Adenosyl-L-methionine => S-Adenosyl-L-homocysteine. Reaction R04858. No gene is listed for this step.
3) S-Adenosyl-L-homocysteine => L-Homocysteine. S-Adenosyl-L-homocysteine + H2O <=> Adenosine + L-Homocysteine (R00192, EC 3.13.2.1). Catalysed by adenosylhomocysteinase: LPB140_08180.
4) L-Serine + L-Homocysteine => L-Cystathionine. Reaction R01290. No gene is listed for this step.

Further reactions
  5-Methyltetrahydrofolate <=> Tetrahydrofolate. 5-Methyltetrahydrofolate + L-Homocysteine <=> Tetrahydrofolate + L-Methionine (R00946, EC 2.1.1.13). Catalysed by 5-methyltetrahydrofolate--homocysteine methyltransferase: LPB140_02580, LPB140_02585.
  Tetrahydrofolate <=> 5,10-Methylenetetrahydrofolate. [Protein]-S8-aminomethyldihydrolipoyllysine + Tetrahydrofolate <=> Dihydrolipoylprotein + 5,10-Methylenetetrahydrofolate + Ammonia (R04125, EC 2.1.2.10). Catalysed by glycine cleavage system T protein (aminomethyltransferase): LPB140_09365.
  5,10-Methylenetetrahydrofolate <=> Dihydrofolate. dUMP + 5,10-Methylenetetrahydrofolate <=> Dihydrofolate + dTMP (R02101, EC 2.1.1.45). Catalysed by thymidylate synthase: LPB140_06975.
  Dihydrofolate <=> Tetrahydrofolate. Tetrahydrofolate + NAD+ <=> Dihydrofolate + NADH + H+ (R00936, EC 1.5.1.3). Catalysed by dihydrofolate reductase: LPB140_01940.
  Dihydrofolate <=> Tetrahydrofolate. Tetrahydrofolate + NADP+ <=> Dihydrofolate + NADPH + H+ (R00939, EC 1.5.1.3). Catalysed by dihydrofolate reductase: LPB140_01940.
  5,10-Methylenetetrahydrofolate => 5-Methyltetrahydrofolate. 5-Methyltetrahydrofolate + NAD+ <=> 5,10-Methylenetetrahydrofolate + NADH + H+ (R07168, EC 1.5.1.54). Catalysed by methylenetetrahydrofolate reductase (NADH): LPB140_02575.
  5,10-Methenyltetrahydrofolate => Folinic acid. Folinic acid <=> 5,10-Methenyltetrahydrofolate + H2O (R02300, EC 2.1.2.10). Catalysed by glycine cleavage system T protein (aminomethyltransferase): LPB140_09365.
  Folinic acid => 5,10-Methenyltetrahydrofolate. ATP + Folinic acid + H+ <=> ADP + Orthophosphate + 5,10-Methenyltetrahydrofolate (R02301, EC 6.3.3.2). Catalysed by 5-formyltetrahydrofolate cyclo-ligase: LPB140_07040.
  5,10-Methenyltetrahydrofolate => Tetrahydrofolate. 5'-Phosphoribosylglycinamide + 5,10-Methenyltetrahydrofolate + H2O <=> 5'-Phosphoribosyl-N-formylglycinamide + Tetrahydrofolate (R04326, EC 2.1.2.2). Catalysed by phosphoribosylglycinamide formyltransferase 1: LPB140_08660.
  10-Formyltetrahydrofolate => Tetrahydrofolate. 10-Formyltetrahydrofolate + H2O <=> Formate + Tetrahydrofolate (R00944, EC 3.5.1.10). Catalysed by formyltetrahydrofolate deformylase: LPB140_05415.
  10-Formyltetrahydrofolate <=> Tetrahydrofolate. 10-Formyltetrahydrofolate + 5'-Phosphoribosylglycinamide <=> Tetrahydrofolate + 5'-Phosphoribosyl-N-formylglycinamide (R04325, EC 2.1.2.2). Catalysed by phosphoribosylglycinamide formyltransferase 1: LPB140_08660.
  10-Formyltetrahydrofolate <=> Tetrahydrofolate. 10-Formyltetrahydrofolate + 1-(5'-Phosphoribosyl)-5-amino-4-imidazolecarboxamide <=> Tetrahydrofolate + 1-(5'-Phosphoribosyl)-5-formamido-4-imidazolecarboxamide (R04560, EC 2.1.2.3). Catalysed by phosphoribosylaminoimidazolecarboxamide formyltransferase / IMP cyclohydrolase: LPB140_00715.
  Folate => Tetrahydrofolate. Tetrahydrofolate + 2 NAD+ <=> Folate + 2 NADH + 2 H+ (R00937, EC 1.5.1.3). Catalysed by dihydrofolate reductase: LPB140_01940.
  Folate => Tetrahydrofolate. Tetrahydrofolate + 2 NADP+ <=> Folate + 2 NADPH + 2 H+ (R00940, EC 1.5.1.3). Catalysed by dihydrofolate reductase: LPB140_01940.
  Folate <=> Dihydrofolate. Dihydrofolate + NAD+ <=> Folate + NADH + H+ (R02235, EC 1.5.1.3). Catalysed by dihydrofolate reductase: LPB140_01940.
  Folate <=> Dihydrofolate. Dihydrofolate + NADP+ <=> Folate + NADPH + H+ (R02236, EC 1.5.1.3). Catalysed by dihydrofolate reductase: LPB140_01940.

Other genes on the map
  LPB140_09355: glycine dehydrogenase (aminomethyl-transferring) [K00282; EC 1.4.4.2]
  LPB140_09350: glycine dehydrogenase (aminomethyl-transferring) [K00283; EC 1.4.4.2]
  LPB140_02955: dihydrolipoyl dehydrogenase [K00382; EC 1.8.1.4]
  LPB140_07610: dihydrolipoyl dehydrogenase [K00382; EC 1.8.1.4]
  LPB140_09360: glycine cleavage system protein H [K02437]

Modules complete in this genome
  Glycine cleavage system (M00621)
